A KEGG organism pathway
Organism: Marinimicrobium sp. C6131 (Prokaryotes > Bacteria > other Gammaproteobacteria > Marinimicrobium)
Derived from the reference map by orthology, which does not show that the pathway is active here.

Interactions and regulation (reference wiring, genes placed by orthology):
C18G peptide activates OOT55_09620 [phoQ].
OOT55_09620 [phoQ] activates OOT55_09615 [phoP].
OOT55_06000 [cpxR] induces expression of OOT55_10230 [amiABC], OOT55_07000 [degP] and OOT55_06055 [PPIA].
OOT55_00445 [acrA] group (OOT55_00445 [acrA], OOT55_03035 [acrA], OOT55_05020 [acrA], OOT55_05230 [acrA], OOT55_13525 [acrA], OOT55_15215 [acrA]) binds OOT55_00440 [acrB] group (OOT55_00440 [acrB], OOT55_03040 [acrB], OOT55_05015 [acrB], OOT55_05225 [acrB], OOT55_13520 [acrB], OOT55_15220 [acrB]).
The complex of OOT55_00445 [acrA] group + OOT55_00440 [acrB] group binds OOT55_11045 [tolC].
lpxA activates KDO2-lipid A.

Genes:
OOT55_09620: ATP-binding protein [K07637; EC 2.7.13.3]
OOT55_09615: response regulator transcription factor [K07660]
OOT55_06000: response regulator transcription factor [K07662]
OOT55_10230: N-acetylmuramoyl-L-alanine amidase [K01448; EC 3.5.1.28]
OOT55_07000: DegQ family serine endoprotease [K04771; EC 3.4.21.107]
OOT55_06055: peptidylprolyl isomerase [K03767; EC 5.2.1.8]
OOT55_00445: efflux RND transporter periplasmic adaptor subunit [K03585]
OOT55_03035: efflux RND transporter periplasmic adaptor subunit [K03585]
OOT55_05020: efflux RND transporter periplasmic adaptor subunit [K03585]
OOT55_05230: efflux RND transporter periplasmic adaptor subunit [K03585]
OOT55_13525: efflux RND transporter periplasmic adaptor subunit [K03585]
OOT55_15215: efflux RND transporter periplasmic adaptor subunit [K03585]
OOT55_00440: multidrug efflux RND transporter permease subunit [K18138]
OOT55_03040: efflux RND transporter permease subunit [K18138]
OOT55_05015: efflux RND transporter permease subunit [K18138]
OOT55_05225: efflux RND transporter permease subunit [K18138]
OOT55_13520: efflux RND transporter permease subunit [K18138]
OOT55_15220: efflux RND transporter permease subunit [K18138]
OOT55_11045: TolC family outer membrane protein [K12340]
lpxA (OOT55_07260): acyl-ACP--UDP-N-acetylglucosamine O-acyltransferase [K00677; EC 2.3.1.129]

The pathway described above: Cationic antimicrobial peptide (CAMP) resistance - Marinimicrobium sp. C6131
KEGG pathway mke01503
Class: Human Diseases > Drug resistance: antimicrobial
